Pathway: Arginine biosynthesis - Boleophthalmus pectinirostris (great blue-spotted mudskipper)
KEGG pathway bpec00220
Organism: Boleophthalmus pectinirostris (great blue-spotted mudskipper) (Eukaryotes > Animals > Fishes > other Teleostei)
Derived from the reference map by orthology, which does not show that the pathway is active here.
Class: Metabolism > Amino acid metabolism

## Urea cycle (module M00029, complete in this genome)
(1) Ammonia => Carbamoyl phosphate. 2 ATP + Ammonia + CO2 + H2O <=> 2 ADP + Orthophosphate + Carbamoyl phosphate (R00149, EC 6.3.4.16). Catalysed by carbamoyl-phosphate synthase (ammonia): cps1 (110156044).
(2) Carbamoyl phosphate + L-Ornithine => L-Citrulline. Carbamoyl phosphate + L-Ornithine <=> Orthophosphate + L-Citrulline (R01398, EC 2.1.3.3). Catalysed by ornithine carbamoyltransferase: otc (110173174).
(3) L-Citrulline + L-Aspartate => N-(L-Arginino)succinate. ATP + L-Citrulline + L-Aspartate <=> AMP + Diphosphate + N-(L-Arginino)succinate (R01954, EC 6.3.4.5). Catalysed by argininosuccinate synthase: ass1 (110160493).
(4) N-(L-Arginino)succinate => L-Arginine + Fumarate. N-(L-Arginino)succinate <=> Fumarate + L-Arginine (R01086, EC 4.3.2.1). Catalysed by argininosuccinate lyase: asl (110155870).
(5) L-Arginine => L-Ornithine + Urea. L-Arginine + H2O <=> L-Ornithine + Urea (R00551, EC 3.5.3.1). Catalysed by arginase: arg2 (110157401), 110171214.

## Ornithine-ammonia cycle (module M00978, partly present)
(1) Ammonia => L-Glutamine. ATP + L-Glutamate + Ammonia <=> ADP + Orthophosphate + L-Glutamine (R00253, EC 6.3.1.2). Catalysed by glutamine synthetase: glulb (110154698), glula (110157182), 110163998, 110173410.
(2) L-Glutamine => Carbamoyl phosphate. 2 ATP + L-Glutamine + HCO3- + H2O <=> 2 ADP + Orthophosphate + L-Glutamate + Carbamoyl phosphate (R00575, EC 6.3.5.5). Catalysed by carbamoyl-phosphate synthase / aspartate carbamoyltransferase / dihydroorotase: cad (110167003).
(3) Carbamoyl phosphate => L-Citrulline. Reaction R01398 (otc), as in step 2 of module M00029.
(4) L-Citrulline => N-(L-Arginino)succinate. Reaction R01954 (ass1), as in step 3 of module M00029.
(5) N-(L-Arginino)succinate => L-Arginine. Reaction R01086 (asl), as in step 4 of module M00029.
(6) L-Arginine => CO2 + Ammonia. Reaction R13308. No gene is listed for this step.

## Further reactions
* L-Glutamate => N-Acetyl-L-glutamate. Acetyl-CoA + L-Glutamate <=> CoA + N-Acetyl-L-glutamate (R00259, EC 2.3.1.1). Catalysed by N-acetylglutamate synthase: nags (110172122).
* N-Acetylornithine => L-Ornithine. N-Acetylornithine + H2O <=> Acetate + L-Ornithine (R00669, EC 3.5.1.14). Catalysed by aminoacylase: acy1 (110168627).
* L-Glutamate <=> Ammonia. L-Glutamate + NAD+ + H2O <=> 2-Oxoglutarate + Ammonia + NADH + H+ (R00243, EC 1.4.1.3). Catalysed by glutamate dehydrogenase (NAD(P)+): glud1 (110157257), 110174582.
* L-Glutamate <=> Ammonia. L-Glutamate + NADP+ + H2O <=> 2-Oxoglutarate + Ammonia + NADPH + H+ (R00248, EC 1.4.1.3). Catalysed by glutamate dehydrogenase (NAD(P)+): glud1, 110174582.
* L-Arginine <=> L-Citrulline. 2 L-Arginine + 4 Oxygen + 3 NADPH + 3 H+ <=> 2 Nitric oxide + 2 L-Citrulline + 3 NADP+ + 4 H2O (R00557, EC 1.14.13.39). Catalysed by nitric-oxide synthase, brain: nos1 (110155016).
* L-Glutamine => Ammonia. L-Glutamine + H2O <=> L-Glutamate + Ammonia (R00256, EC 3.5.1.2, 6.3.5.5). Catalysed by glutaminase: 110156120, 110161270, 110164497, gls2b (110173765), glsa (110175596); carbamoyl-phosphate synthase / aspartate carbamoyltransferase / dihydroorotase: cad.
* 2-Oxoglutarate => L-Glutamate. L-Alanine + 2-Oxoglutarate <=> Pyruvate + L-Glutamate (R00258, EC 2.6.1.2). Catalysed by alanine transaminase: 110159563, si:ch211-217a12.1 (110160913), gpt (110164077).
* 2-Oxoglutarate => L-Glutamate. L-Aspartate + 2-Oxoglutarate <=> Oxaloacetate + L-Glutamate (R00355, EC 2.6.1.1). Catalysed by aspartate aminotransferase, cytoplasmic: 110155948, got1 (110157039), got1l1 (110169787); aspartate aminotransferase, mitochondrial: got2 (110175392).

## Modules complete in this genome
* Urea cycle (M00029)
* Arginine biosynthesis, ornithine => arginine (M00844)
